N(7)-methylguanine-tRNA biosynthesis in Salinisphaera japonica YTM-1

Class: tRNA modification. Proteins placed by automatic annotation (unreviewed entries).

Member: tRNA (guanine(46)-N(7))-methyltransferase (EC 2.1.1.33). Genes: trmB (SAJA_05230, A0A423PWQ2)
  guanosine(46) in tRNA + S-adenosyl-L-methionine = N(7)-methylguanosine(46) in tRNA + S-adenosyl-L-homocysteine [RHEA:42708]
